Cationic antimicrobial peptide (CAMP) resistance - Salinicoccus sp. HZC-1
KEGG pathway sahz01503
Organism: Salinicoccus sp. HZC-1 (Prokaryotes > Bacteria > Bacilli > Salinicoccus)
Derived from the reference map by orthology, which does not show that the pathway is active here.
Only part of this genome's gene assignments is listed here.
Class: Human Diseases > Drug resistance: antimicrobial

[Genes]
* ACKRAT_06025: N-acetylmuramoyl-L-alanine amidase family protein [K01448; EC 3.5.1.28]
